One subsystem of EMBL GEMs Mycobacterium setense DSM 45070, a genome-scale metabolic model of Mycobacterium setense DSM 45070: 24 reactions and 44 genes.
The model file names no subsystems; reactions are grouped by the subsystem or pathway that their identifiers have in BiGG, VMH, KEGG or MetaCyc, so a group may be only a fragment of its pathway.

- 2 H+ [cytosol] + 0.5 O2 [cytosol] + Ubiquinol-8 [cytosol] → H2O [cytosol] + Ubiquinone-8 [cytosol] + 2 H+ [extracellular space]. Cytochrome oxidase bd (ubiquinol-8: 2 protons), encoded by WP_039320008.1 and WP_039379575.1 and WP_039379577.1 and WP_039379578.1.
- Formate [cytosol] + 3 H+ [cytosol] + Ubiquinone-8 [cytosol] → CO2 [cytosol] + Ubiquinol-8 [cytosol] + 2 H+ [extracellular space]. Formate dehydrogenase (quinone-8: 2 protons) (EC 1.2.2.1), encoded by WP_082017682.1.
- Ubiquinone-8 [cytosol] + D-Glucose [periplasm] + H2O [periplasm] → Ubiquinol-8 [cytosol] + D-Gluconate [periplasm] + H+ [periplasm]. Glucose dehydrogenase (ubiquinone-8 as acceptor) (periplasm), encoded by WP_082017672.1.
- L-Lactate + Ubiquinone-8 → Pyruvate + Ubiquinol-8 in the cytosol. L-Lactate dehydrogenase (ubiquinone) (EC 1.1.2.3), encoded by WP_039318926.1 or (WP_039377084.1 and WP_039377086.1 and WP_039377745.1).
- H2O + Pyruvate + Ubiquinone-8 → Acetate + CO2 + Ubiquinol-8 in the cytosol. Pyruvate oxidase, encoded by WP_039378879.1.
- H+ + NADH + Ubiquinone-8 → NAD+ + Ubiquinol-8 in the cytosol. NADH dehydrogenase (ubiquinone-8 ), encoded by WP_039320248.1 or WP_039320910.1.
- 2-Demethylmenaquinone 8 + H+ + NADH → 2-Demethylmenaquinol 8 + NAD+ in the cytosol. NADH dehydrogenase (demethylmenaquinone-8 & 0 protons), encoded by WP_039320248.1.
- H+ + NADPH + Ubiquinone-8 → NADP+ + Ubiquinol-8 in the cytosol. NADPH Quinone Reductase (Ubiquinone-8), encoded by WP_039377532.1 or WP_039380011.1.
- 2-Demethylmenaquinone 8 + H+ + NADPH → 2-Demethylmenaquinol 8 + NADP+ in the cytosol. NADPH Quinone Reductase (2-Demethylmenaquinone-8), encoded by WP_039377532.1.
- NAD+ + NADPH → NADH + NADP+ in the cytosol. NAD transhydrogenase (EC 1.6.1.3), encoded by WP_039319334.1 or WP_052235747.1 or (WP_039326766.1 and WP_039327376.1).
- 2 H+ [cytosol] + Nitrate [cytosol] + Ubiquinol-8 [cytosol] → H2O [cytosol] + Nitrite [cytosol] + Ubiquinone-8 [cytosol] + 2 H+ [extracellular space]. Nitrate reductase (Ubiquinol-8), encoded by WP_039323752.1 and WP_039324472.1 and WP_039381411.1 and WP_039381413.1.
- 5 H+ + 3 NADH + Nitrite → 2 H2O + 3 NAD+ + Ammonium in the cytosol. Nitrite Reductase (NADH) (EC 1.7.1.4), encoded by WP_039312963.1 and WP_039312965.1 and WP_039380698.1.
- H+ + NADPH + Ubiquinone → NADP+ + Ubiquinol in the cytosol. QRr, encoded by WP_039327101.1.
- NADH [cytosol] + NADP+ [cytosol] + 2 H+ [extracellular space] → 2 H+ [cytosol] + NAD+ [cytosol] + NADPH [cytosol]. NAD(P) transhydrogenase (EC 1.6.1.1), encoded by WP_039326766.1 and WP_039327376.1.
- NADH [cytosol] + NADP+ [cytosol] + 2 H+ [periplasm] → 2 H+ [cytosol] + NAD+ [cytosol] + NADPH [cytosol]. NAD(P) transhydrogenase (periplasm) (EC 1.6.1.1), encoded by WP_039326766.1 and WP_039327376.1.
- H+ + NADPH + Oxidized thioredoxin → NADP+ + Reduced thioredoxin in the cytosol. Thioredoxin reductase (NADPH) (EC 1.8.1.9), encoded by WP_039315730.1 or WP_039319816.1 or WP_039376574.1 or WP_039379384.1 or WP_039379662.1 or WP_039382076.1 or WP_052236082.1.
- L-Carnitine + Crotonobetainyl-CoA ⇌ L-Carnitinyl-CoA + Crotonobetaine in the cytosol. Crotonobetainyl-CoA: carnitine CoA transferase (EC 2.8.3.21), encoded by WP_039381001.1.
- L-Carnitinyl-CoA ⇌ Crotonobetainyl-CoA + H2O in the cytosol. Carnityl-CoA dehydratse (EC 4.2.1.149), encoded by WP_039323859.1.
- 2 H+ [cytosol] + 2 Ferricytochrome c [cytosol] + Ubiquinol [cytosol] → 2 H+ [extracellular space] + 2 Ferrocytochrome c C42H53FeN8O6S2 [cytosol] + Ubiquinone [cytosol]. CYO1a, encoded by WP_039321576.1 and WP_039321664.1 and WP_039321666.1.
- 0.5 O2 + 2 Ferrocytochrome c C42H53FeN8O6S2 → H2O + 2 Ferricytochrome c in the cytosol. CYO1b, encoded by WP_003885537.1 and WP_039319785.1 and WP_039320334.1 and WP_039321583.1.
- L-Lactate + Menaquinone 8 → Menaquinol 8 + Pyruvate in the cytosol. L-Lactate dehydrogenase (menaquinone) (EC 1.1.2.3), encoded by WP_039318926.1 or (WP_039377084.1 and WP_039377086.1 and WP_039377745.1).
- 2 H+ [cytosol] + Menaquinol 8 [cytosol] + Nitrate [cytosol] → H2O [cytosol] + Menaquinone 8 [cytosol] + Nitrite [cytosol] + 2 H+ [extracellular space]. Nitrate reductase (Menaquinol-8), encoded by WP_039323752.1 and WP_039324472.1 and WP_039381411.1 and WP_039381413.1.
- H+ + Menaquinone 8 + NADH → Menaquinol 8 + NAD+ in the cytosol. NADH dehydrogenase (menaquinone-8 & 0 protons), encoded by WP_039318761.1 or WP_039320248.1.
- H+ + Menaquinone 8 + NADPH → Menaquinol 8 + NADP+ in the cytosol. NADPH Quinone Reductase (Menaquinone-8), encoded by WP_039318761.1 or WP_039377532.1.

Subsystem: Oxidative Phosphorylation